N-acetylneuraminate degradation in Planococcus massiliensis

Class: Amino-sugar metabolism. Proteins placed by automatic annotation (unreviewed entries).

Sub-pathway: D-fructose 6-phosphate from N-acetylneuraminate
Step 3 of 5: N-acylglucosamine-6-phosphate 2-epimerase (EC 5.1.3.9). Genes: nanE (BN1080_00321, A0A098EJC5)
  an N-acyl-D-glucosamine 6-phosphate = an N-acyl-D-mannosamine 6-phosphate [RHEA:23932]
Step 5 of 5: glucosamine-6-phosphate deaminase (EC 3.5.99.6). Genes: nagB_1 (BN1080_00327, A0A098EHX1), nagB_2 (BN1080_02924, A0A098EQ65)
  alpha-D-glucosamine 6-phosphate + H2O = beta-D-fructose 6-phosphate + NH4(+) [RHEA:12172]
